Transferases: transferring alkyl or aryl groups, other than methyl groups (EC 2.5) in the metabolic network seed_Opt99287_1 of Salmonella typhimurium (strain LT2 / SGSC1412 / ATCC 700720)

- porphobilinogen:(4-[2-carboxyethyl]-3-[carboxymethyl]pyrrol-2-yl)methyltransferase (hydrolysing) (rxn00060): 4 porphobilinogen + H2O => hydroxymethylbilane + 4 NH4(+) [cytoplasm]. Genes: peg.3798. EC 2.5.1.61
- Phosphoenolpyruvate:3-phosphoshikimate 5-O-(1-carboxyvinyl)-transferase (rxn02476): 3-phosphoshikimate + phosphoenolpyruvate <=> 5-O-(1-carboxyvinyl)-3-phosphoshikimate + phosphate [cytoplasm]. Genes: peg.943. EC 2.5.1.19
- O-Succinyl-L-homoserine succinate-lyase (deaminating; 2-oxobutanoate-forming) (rxn00740): O-succinyl-L-homoserine + H2O => 2-oxobutanoate + H(+) + succinate + NH4(+) [cytoplasm]. Genes: peg.3502 or peg.3954. EC 2.5.1.48
- R05611 (rxn12008): all-trans-heptaprenyl diphosphate + isopentenyl diphosphate => diphosphate + all-trans-octaprenyl diphosphate [cytoplasm]. Genes: peg.3191. EC 2.5.1.-
- R06858 (rxn04673): 1,4-dihydroxy-2-naphthoate + phytyl diphosphate => diphosphate + CO2 + demethylphylloquinone [cytoplasm]. Genes: peg.3944. EC 2.5.1.-
- O-Acetyl-L-homoserine succinate-lyase (adding cysteine) (rxn02302): D-cystathionine + H(+) + acetate <=> O-acetyl-L-homoserine + L-cysteine [cytoplasm]. Genes: peg.3502 or peg.3954. EC 2.5.1.48
- 2-amino-4-hydroxy-6-hydroxymethyl-7,8-dihydropteridine:4-aminobenzoate 2-amino-4-hydroxydihydropteridine-6-methenyltransferase (rxn02200): 4-aminobenzoate + 6-hydroxymethyl-7,8-dihydropterin <=> 7,8-dihydropteroate + H2O [cytoplasm]. Genes: peg.3182. EC 2.5.1.15
- geranylgeranyl-diphosphate:isopentenyl-diphosphate transtransferase (rxn05287): (2E,6E,10E)-geranylgeranyl diphosphate + isopentenyl diphosphate => diphosphate + (2E,6E,10E,14E)-geranylfarnesyl diphosphate [cytoplasm]. Genes: peg.3191. EC 2.5.1.81
- R05612 (rxn03891): all-trans-hexaprenyl diphosphate + isopentenyl diphosphate => diphosphate + all-trans-heptaprenyl diphosphate [cytoplasm]. Genes: peg.3191. EC 2.5.1.30
- R05613 (rxn03892): (2E,6E,10E,14E)-geranylfarnesyl diphosphate + isopentenyl diphosphate => diphosphate + all-trans-hexaprenyl diphosphate [cytoplasm]. Genes: peg.3191. EC 2.5.1.-, 2.5.1.33
- R02508 (rxn01816): D-cystathionine + H(+) + succinate <=> L-cysteine + O-succinyl-L-homoserine [cytoplasm]. Genes: peg.3502 or peg.3954. EC 2.5.1.48
- 2-amino-4-hydroxy-6-hydroxymethyl-7,8-dihydropteridine-diphosphate:4-aminobenzoate 2-amino-4-hydroxydihydropteridine-6-methenyltransferase (rxn02201): 4-aminobenzoate + (7,8-dihydropterin-6-yl)methyl diphosphate => diphosphate + 7,8-dihydropteroate [cytoplasm]. Genes: peg.3182. EC 2.5.1.15
- O3-acetyl-L-serine:thiosulfate 2-amino-2-carboxyethyltransferase (reducing, L-cysteine-forming) (rxn05733): thiosulfate + O-acetyl-L-serine + Thioredoxin <=> acetate + sulfite + trdox + L-cysteine [cytoplasm]. Genes: peg.2346. EC 2.5.1.47, 2.5.1.49
- 2-methyl-4-amino-5-hydroxymethylpyrimidine-diphosphate:4-methyl-5-(2-phosphoethyl)-thiazole 2-methyl-4-aminopyridine-5-methenyltransferase (rxn02305): 4-amino-2-methyl-5-(diphosphooxymethyl)pyrimidine + H(+) + 4-methyl-5-(2-phosphooxyethyl)-thiazole <=> diphosphate + thiamine phosphate [cytoplasm]. Genes: peg.4005. EC 2.5.1.3
- S-adenosylmethioninamine:putrescine 3-aminopropyltransferase (rxn01406): S-methyl-5'-thioadenosine + spermidine + H(+) <=> S-adenosyl 3-(methylsulfanyl)propylamine + putrescine [cytoplasm]. Genes: peg.164. EC 2.5.1.16
- (2E,6E)-farnesyl-diphosphate:isopentenyl-diphosphate cistransferase (adding 8 isopentenyl units) (rxn04308): (2Z,6E,10E)-geranylgeranyl diphosphate + 7 isopentenyl diphosphate => 7 diphosphate + di-trans,octa-cis-undecaprenyl diphosphate [cytoplasm]. Genes: peg.219. EC 2.5.1.31
- all-trans-octaprenyl-diphosphate:4-hydroxybenzoate 3-octaprenyltransferase (rxn03893): all-trans-octaprenyl diphosphate + 4-hydroxybenzoate => diphosphate + 4-hydroxy-3-(all-trans-octaprenyl)benzoate [cytoplasm]. Genes: peg.4072. EC 2.5.1.39
- glycerone phosphate:iminosuccinate alkyltransferase (cyclizing) (rxn02988): Iminoaspartate + dihydroxyacetone phosphate => H(+) + quinolinate + phosphate + 2 H2O [cytoplasm]. Genes: peg.724. EC 2.5.1.72
- Heme O synthase, mitochondrial (rxn08707): diphosphate + Fe(II)-heme o <=> (2E,6E)-farnesyl diphosphate + heme b + 2 H(+) + H2O [cytoplasm]. Genes: peg.424. EC 2.5.1.141
- ATP:cob(I)alamin Co-beta-adenosyltransferase (rxn08194): adenosylcob(III)alamin + triphosphate <=> Cbl + ATP + H(+) [cytoplasm]. Genes: peg.1975 or peg.1664. EC 2.5.1.17
- Phosphoenolpyruvate:UDP-N-acetyl-D-glucosamine 1-carboxyvinyl-transferase (rxn00461): UDP-N-acetyl-alpha-D-glucosamine + phosphoenolpyruvate <=> UDP-N-acetyl-3-O-(1-carboxyvinyl)-alpha-D-glucosamine + phosphate [cytoplasm]. Genes: peg.3193. EC 2.5.1.7
- ATP:cob(I)yrinic acid-a,c-diamide Cobeta-adenosyltransferase (rxn03535): ATP + Cob(I)yrinate diamide + H(+) <=> adenosylcob(III)yrinate a,c-diamide + triphosphate [cytoplasm]. Genes: peg.1975 or peg.1664. EC 2.5.1.17
- phosphoenolpyruvate:D-arabinose-5-phosphate C-(1-carboxyvinyl)transferase (phosphate-hydrolysing, 2-carboxy-2-oxoethyl-forming) (rxn02331): D-arabinose 5-phosphate + phosphoenolpyruvate + H2O => 3-deoxy-alpha-D-manno-2-octulosonate-8-phosphate + phosphate [cytoplasm]. Genes: peg.1713. EC 2.5.1.55
- trans,trans-Farnesyl-diphosphate:isopentenyl-diphosphate farnesyltranstransferase (rxn01486): (2E,6E)-farnesyl diphosphate + isopentenyl diphosphate => diphosphate + (2E,6E,10E)-geranylgeranyl diphosphate [cytoplasm]. Genes: peg.3191. EC 2.5.1.29
- ATP:L-methionine S-adenosyltransferase (rxn00126): ATP + L-methionine + H2O => diphosphate + S-adenosyl-L-methionine + phosphate [cytoplasm]. Genes: peg.2982. EC 2.5.1.6
- ATP:cobinamide Cobeta-adenosyltransferase (rxn05029): adenosylcob(III)inamide + triphosphate <=> ATP + Cobinamide + H(+) [cytoplasm]. Genes: peg.1975 or peg.1664. EC 2.5.1.17
- 5-amino-6-(D-ribitylamino)uracil butanedionetransferase (rxn03080): 6,7-dimethyl-8-(1-D-ribityl)lumazine + H(+) + phosphate + 2 H2O <=> 1-deoxy-L-glycero-tetrulose 4-phosphate + 4--1-D-Ribitylamino-5-aminouracil [cytoplasm]. Genes: peg.402. EC 2.5.1.78
- Geranyl-diphosphate:isopentenyl-diphosphate geranyltrans-transferase (rxn01466): (2E)-geranyl diphosphate + isopentenyl diphosphate => diphosphate + (2E,6E)-farnesyl diphosphate [cytoplasm]. Genes: peg.3191 and peg.408. EC 2.5.1.10
- Farnesyl diphosphate:Isopentenyl diphosphate farnesyl cistransferase (rxn03843): (2E,6E)-farnesyl diphosphate + isopentenyl diphosphate => (2Z,6E,10E)-geranylgeranyl diphosphate + diphosphate [cytoplasm]. Genes: peg.219. EC 2.5.1, 2.5.1.-
- 6,7-Dimethyl-8-(1-D-ribityl)lumazine:6,7-dimethyl-8-(1-D-ribityl)lumazine 2,3-butanediyltransferase (rxn00048): 2 6,7-dimethyl-8-(1-D-ribityl)lumazine + H(+) => 4--1-D-Ribitylamino-5-aminouracil + riboflavin [cytoplasm]. Genes: peg.1380. EC 2.5.1.9
- 1,4-dihydroxy-2-naphthoate octaprenyltransferase (rxn08333): all-trans-octaprenyl diphosphate + H(+) + 1,4-dihydroxy-2-naphthoate => diphosphate + CO2 + 2-demethylmenaquinol-8 [cytoplasm]. Genes: peg.3944. EC 2.5.1.74
- O3-acetyl-L-serine:hydrogen-sulfide 2-amino-2-carboxyethyltransferase (rxn00649): hydrogen sulfide + O-acetyl-L-serine => acetate + L-cysteine [cytoplasm]. Genes: peg.2346. EC 2.5.1.47
- Phosphoenolpyruvate:D-erythrose-4-phosphate C-(1-carboxyvinyl)transferase (phosphate hydrolysing, 2-carboxy-2-oxoethyl-forming) (rxn01332): D-erythrose 4-phosphate + phosphoenolpyruvate + H2O => 7-phospho-2-dehydro-3-deoxy-D-arabino-heptonate + phosphate [cytoplasm]. Genes: peg.1304 or (peg.2576 and peg.2578 and peg.2579) or peg.728. EC 2.5.1.54
- GPPSYN-RXN (rxn01213): dimethylallyl diphosphate + isopentenyl diphosphate => (2E)-geranyl diphosphate + diphosphate [cytoplasm]. Genes: peg.3191 and peg.408. EC 2.5.1.10, 2.5.1.1, 2.5.1.29
